# Nicotinate and nicotinamide metabolism - Pigmentibacter sp. JX0631
KEGG pathway pij00760
Organism: Pigmentibacter sp. JX0631 (Prokaryotes > Bacteria > Bdellovibrionota > Pigmentibacter)
The steps and any description are KEGG's general ones. This genome's genes are matched to them by orthology.
Class: Metabolism > Metabolism of cofactors and vitamins

## NAD biosynthesis, aspartate => quinolinate => NAD (module M00115, partly present)
1. L-Aspartate => Iminoaspartate. L-Aspartate + Oxygen <=> Iminoaspartate + Hydrogen peroxide (R00481, EC 1.4.3.16). Catalysed by L-aspartate oxidase: nadB (QEJ31_12160).
2. Iminoaspartate => Quinolinate. Quinolinate + 2 H2O + Orthophosphate <=> Iminoaspartate + Glycerone phosphate (R04292, EC 2.5.1.72). Catalysed by quinolinate synthase: nadA (QEJ31_05030).
3. Quinolinate => Nicotinate D-ribonucleotide. Nicotinate D-ribonucleotide + Diphosphate + CO2 <=> Quinolinate + 5-Phospho-alpha-D-ribose 1-diphosphate (R03348, EC 2.4.2.19). Catalysed by nicotinate-nucleotide pyrophosphorylase (carboxylating): nadC (QEJ31_06170).
4. Nicotinate D-ribonucleotide <=> Deamino-NAD+. ATP + Nicotinate D-ribonucleotide <=> Diphosphate + Deamino-NAD+ (R03005, EC 2.7.7.1). Catalysed by bifunctional NMN adenylyltransferase/nudix hydrolase: QEJ31_01315.
5. Deamino-NAD+ => NAD+. ATP + Deamino-NAD+ + L-Glutamine + H2O <=> AMP + Diphosphate + NAD+ + L-Glutamate (R00257, EC 6.3.5.1). Catalysed by NAD+ synthase (glutamine-hydrolysing): nadE (QEJ31_11490).

## Further reactions
Nicotinate D-ribonucleotide <=> Nicotinate. Nicotinate D-ribonucleotide + Diphosphate + ADP + Orthophosphate <=> Nicotinate + 5-Phospho-alpha-D-ribose 1-diphosphate + ATP + H2O + H+ (R01724, EC 6.3.4.21). Catalysed by nicotinate phosphoribosyltransferase: QEJ31_05470.
Nicotinate D-ribonucleotide => Nicotinate D-ribonucleoside. Nicotinate D-ribonucleotide + H2O <=> Nicotinate D-ribonucleoside + Orthophosphate (R03346, EC 3.1.3.5). Catalysed by 5'/3'-nucleotidase: surE (QEJ31_12590).
Nicotinate D-ribonucleoside <=> Nicotinate. Nicotinate D-ribonucleoside + Orthophosphate <=> Nicotinate + alpha-D-Ribose 1-phosphate + H+ (R02295, EC 2.4.2.1). Catalysed by purine-nucleoside phosphorylase: QEJ31_01385.
Deamino-NAD+ => Nicotinate D-ribonucleotide. Deamino-NAD+ + H2O <=> AMP + Nicotinate D-ribonucleotide (R03004, EC 3.6.1.9). Catalysed by nucleoside triphosphate diphosphatase: QEJ31_11900.
NAD+ => Nicotinamide D-ribonucleotide. NAD+ + H2O <=> AMP + Nicotinamide D-ribonucleotide (R00103, EC 3.6.1.9). Catalysed by nucleoside triphosphate diphosphatase: QEJ31_11900.
Nicotinamide D-ribonucleotide <=> NAD+. ATP + Nicotinamide D-ribonucleotide <=> Diphosphate + NAD+ (R00137, EC 2.7.7.1). Catalysed by bifunctional NMN adenylyltransferase/nudix hydrolase: QEJ31_01315.
Nicotinamide D-ribonucleotide => Nicotinamide-beta-riboside. Nicotinamide D-ribonucleotide + H2O <=> Nicotinamide-beta-riboside + Orthophosphate (R02323, EC 3.1.3.5). Catalysed by 5'/3'-nucleotidase: surE.
Nicotinamide-beta-riboside <=> Nicotinamide. Nicotinamide-beta-riboside + Orthophosphate <=> Nicotinamide + alpha-D-Ribose 1-phosphate (R02294, EC 2.4.2.1). Catalysed by purine-nucleoside phosphorylase: QEJ31_01385.
